L-serine biosynthesis in Corynebacterium maris DSM 45190

Class: Amino-acid biosynthesis. Proteins placed by automatic annotation (unreviewed entries).

Sub-pathway: L-serine from 3-phospho-D-glycerate
Step 1 of 3: phosphoglycerate dehydrogenase (EC 1.1.1.95); 2-oxoglutarate reductase (EC 1.1.1.399). Genes: B841_06055 (S5SU40)
  (2R)-3-phosphoglycerate + NAD(+) = 3-phosphooxypyruvate + NADH + H(+) [RHEA:12641]
  (R)-2-hydroxyglutarate + NAD(+) = 2-oxoglutarate + NADH + H(+) [RHEA:49612]
Step 2 of 3: phosphoserine transaminase (EC 2.6.1.52). Genes: B841_03815 (S5TH42)
  O-phospho-L-serine + 2-oxoglutarate = 3-phosphooxypyruvate + L-glutamate [RHEA:14329]
  4-(phosphooxy)-L-threonine + 2-oxoglutarate = (R)-3-hydroxy-2-oxo-4-phosphooxybutanoate + L-glutamate [RHEA:16573]
Step 3 of 3: phosphoserine phosphatase (EC 3.1.3.3). Genes: B841_10705 (S5TLP5)
  O-phospho-D-serine + H2O = D-serine + phosphate [RHEA:24873]
  O-phospho-L-serine + H2O = L-serine + phosphate [RHEA:21208]
